One subsystem of Gut microbiome atlas model msp_0095, a genome-scale metabolic model of unclassified Ruminococcaceae (metagenomic species pangenome msp_0095): 5 reactions.
The model file names no subsystems; reactions are grouped by the subsystem or pathway that their identifiers have in BiGG, VMH, KEGG or MetaCyc, so a group may be only a fragment of its pathway.

- H2O + Formylanthranilate <=> Formate + H+ + Anthranilate in the cytosol. N-Formylanthranilate amidohydrolase (EC 3.5.1.9), no gene assigned.
- H2O + N-Formylkynurenine <=> Formate + H+ + L-Kynurenine in the cytosol. N-Formyl-L-kynurenine amidohydrolase (EC 3.5.1.9), no gene assigned.
- H2O + 5-Hydroxy-N-formylkynurenine <=> Formate + H+ + 5-Hydroxykynurenine in the cytosol. Aryl-formylamine amidohydrolase (EC 3.5.1.9), no gene assigned.
- 2 H2O + 3-Indoleacetonitrile <=> NH3 + Indoleacetate in the cytosol. 3-Indoleacetonitrile aminohydrolase (EC 3.5.5.1), no gene assigned.
- H2O + Indole-3-acetamide => NH3 + Indoleacetate in the cytosol. Indole-3-acetamide amidohydrolase (EC 3.5.1.4), no gene assigned.

Subsystem: Tryptophan metabolism